Histidine biosynthesis in Mesorhizobium japonicum MAFF 303099

Genome GCF_000009625.1 (Alphaproteobacteria); 10 of 11 orthologous groups present.

- PrsA, Phosphoribosylpyrophosphate synthetase (COG0462; EC 2.7.6.1): MAFF_RS11610 (WP_010911102.1, 311 aa)
- HisG, ATP phosphoribosyltransferase (COG0040; EC 2.4.2.17): MAFF_RS28275 (WP_010914432.1, 232 aa)
- HisI2, Phosphoribosyl-ATP pyrophosphohydrolase (COG0140; EC 3.6.1.31): MAFF_RS20580 (WP_010912882.1, 107 aa)
- HisI1, Phosphoribosyl-AMP cyclohydrolase (COG0139; EC 3.5.4.19): MAFF_RS04820 (WP_010909762.1, 153 aa)
- HisA, Phosphoribosylformimino-5-aminoimidazole carboxamide ribonucleotide (ProFAR) isomerase (COG0106; EC 5.3.1.16): MAFF_RS20565 (WP_010912879.1, 247 aa)
- HisF, Imidazole glycerol-phosphate, synthase subunit (COG0107; EC 4.3.2.10): MAFF_RS20575 (WP_044548702.1, 264 aa)
- HisH, Imidazole glycerol-phosphate synthase, glutamine amidotransferase subunit (COG0118; EC 4.3.2.10): MAFF_RS20555 (WP_010912877.1, 216 aa)
- HisB2, Imidazole glycerol-phosphate dehydratase (COG0131; EC 4.2.1.19): MAFF_RS20545 (WP_010912875.1, 199 aa)
- HisB1/GmhB, Histidinol phosphatase, HAD superfamily (COG0241; EC 3.1.3.15): MAFF_RS11160 (WP_010911012.1, 217 aa)
- HisD, Histidinol dehydrogenase (COG0141; EC 1.1.1.23): MAFF_RS26380 (WP_010914064.1, 430 aa), MAFF_RS27165 (WP_010914213.1, 436 aa), MAFF_RS29015 (WP_010914584.1, 440 aa)
Not found in this genome: HIS2 (COG1387)
